ecMitoYeast_batch_w_carriers (mitoYeast-GEM): Arginine biosynthesis
Organism: Saccharomyces cerevisiae S288C
34 reactions and 16 genes.

- ATP + N-acetyl-L-glutamate + 3.6075e-05 holo_prot_Q01217 -> ADP + N-acetyl-L-gamma-glutamyl phosphate in the mitochondrion. acetylglutamate kinase (No1), encoded by ARG56 [YER069W].
- H+ + N-acetyl-L-gamma-glutamyl phosphate + NADPH + 3.6075e-05 holo_prot_Q01217 -> 2-acetamido-5-oxopentanoate + NADP(+) + phosphate in the mitochondrion. N-acetyl-g-glutamyl-phosphate reductase (No1), encoded by ARG56 [YER069W].
- 2-acetamido-5-oxopentanoate + L-glutamate + 0.00017921 holo_prot_P18544 -> 2-oxoglutarate + N(2)-acetyl-L-ornithine in the mitochondrion. acteylornithine transaminase (No1), encoded by ARG8 [YOL140W].
- 2-oxoglutarate + L-alanine + 4.5612e-05 holo_prot_P52893 -> L-glutamate + pyruvate in the mitochondrion. L-alanine transaminase (No1), encoded by ALT1 [YLR089C].
- L-glutamate + oxaloacetate + 4.8393e-07 holo_prot_Q01802 -> 2-oxoglutarate + L-aspartate in the mitochondrion. aspartate transaminase (No1), encoded by AAT1 [YKL106W].
- 2-oxoglutarate + erythro-4-hydroxy-L-glutamic acid + 8.6266e-07 holo_prot_Q01802 -> 4-hydroxy-2-oxoglutarate + L-glutamate in the mitochondrion. L-erythro-4-hydroxyglutamate:2-oxoglutarate aminotransferase (No1), encoded by AAT1 [YKL106W].
- acetyl-CoA + L-glutamate -> pmet_r_0761 in the mitochondrion. N-acteylglutamate synthase (arm), encoded by ARG2 [YJL071W] or ARG7 [YMR062C].
- 0.0012626 holo_prot_P40360 + pmet_r_0761 -> coenzyme A + H+ + N-acetyl-L-glutamate in the mitochondrion. N-acteylglutamate synthase (No1), encoded by ARG2 [YJL071W].
- coenzyme A + H+ + N-acetyl-L-glutamate -> pmet_r_0761_REV in the mitochondrion. N-acteylglutamate synthase (reversible) (arm), encoded by ARG2 [YJL071W] or ARG7 [YMR062C].
- 0.00035613 holo_prot_P40360 + pmet_r_0761_REV -> acetyl-CoA + L-glutamate in the mitochondrion. N-acteylglutamate synthase (reversible) (No1), encoded by ARG2 [YJL071W].
- L-glutamate + N(2)-acetyl-L-ornithine + 1.58329e-05 holo_prot_Q04728 -> N-acetyl-L-glutamate + ornithine in the mitochondrion. ornithine transacetylase (No1), encoded by ARG7 [YMR062C].
- L-glutamate + pyruvate + 3.215e-05 holo_prot_P52893 -> 2-oxoglutarate + L-alanine in the mitochondrion. L-alanine transaminase (reversible) (No1), encoded by ALT1 [YLR089C].
- 1.3291e-05 holo_prot_Q04728 + pmet_r_0761_REV -> acetyl-CoA + L-glutamate in the mitochondrion. N-acteylglutamate synthase (reversible) (No2), encoded by ARG7 [YMR062C].
- 0.0012626 holo_prot_Q04728 + pmet_r_0761 -> coenzyme A + H+ + N-acetyl-L-glutamate in the mitochondrion. N-acteylglutamate synthase (No2), encoded by ARG7 [YMR062C].
- 3 H+ + H2O + urea-1-carboxylic acid + 1.068e-05 holo_prot_P32528 -> 2 ammonium + 2 carbon dioxide in the cytoplasm. allophanate hydrolase (No1), encoded by DUR12 [YBR208C].
- H2O + L-arginine + 0.0010288 holo_prot_P00812 -> ornithine + urea in the cytoplasm. arginase (No1), encoded by CAR1 [YPL111W].
- carbamoyl phosphate + ornithine + 3.3875e-06 holo_prot_P05150 -> H+ + L-citrulline + phosphate in the cytoplasm. ornithine carbamoyltransferase (No1), encoded by ARG3 [YJL088W].
- ATP + L-aspartate + L-citrulline + 1.6101e-05 holo_prot_P22768 -> (N(omega)-L-arginino)succinic acid + AMP + diphosphate + H+ in the cytoplasm. argininosuccinate synthase (No1), encoded by ARG1 [YOL058W].
- (N(omega)-L-arginino)succinic acid + 9.4805e-08 holo_prot_P04076 -> fumarate + L-arginine in the cytoplasm. argininosuccinate lyase (No1), encoded by ARG4 [YHR018C].
- fumarate + L-arginine + 9.4805e-08 holo_prot_P04076 -> (N(omega)-L-arginino)succinic acid in the cytoplasm. argininosuccinate lyase (reversible) (No1), encoded by ARG4 [YHR018C].
- (N(omega)-L-arginino)succinic acid + AMP + diphosphate + H+ + 1.6101e-05 holo_prot_P22768 -> ATP + L-aspartate + L-citrulline in the cytoplasm. argininosuccinate synthase (reversible) (No1), encoded by ARG1 [YOL058W].
- 2-oxoglutarate + L-aspartate + 8.6266e-07 holo_prot_P23542 -> L-glutamate + oxaloacetate in the cytoplasm. aspartate transaminase (No1), encoded by AAT2 [YLR027C].
- H2O + L-glutamate + NAD + 1.1574e-05 holo_prot_P33327 -> 2-oxoglutarate + ammonium + H+ + NADH in the cytoplasm. glutamate dehydrogenase (NAD) (No1), encoded by GDH2 [YDL215C].
- 2-oxoglutarate + ammonium + H+ + NADPH -> pmet_r_0471 in the cytoplasm. glutamate dehydrogenase (NADP) (arm), encoded by GDH3 [YAL062W] or GDH1 [YOR375C].
- 5.2087e-06 holo_prot_P39708 + pmet_r_0471 -> H2O + L-glutamate + NADP(+) in the cytoplasm. glutamate dehydrogenase (NADP) (No1), encoded by GDH3 [YAL062W].
- ammonium + ATP + L-glutamate + 5.2709e-06 holo_prot_P32288 -> ADP + H+ + L-glutamine + phosphate in the cytoplasm. glutamine synthetase (No1), encoded by GLN1 [YPR035W].
- L-glutamate + oxaloacetate + 4.8393e-07 holo_prot_P23542 -> 2-oxoglutarate + L-aspartate in the cytoplasm. aspartate transaminase (reversible) (No1), encoded by AAT2 [YLR027C].
- 2-oxoglutarate + erythro-4-hydroxy-L-glutamic acid + 8.6266e-07 holo_prot_P23542 -> 4-hydroxy-2-oxoglutarate + L-glutamate in the cytoplasm. L-erythro-4-hydroxyglutamate:2-oxoglutarate aminotransferase (No1), encoded by AAT2 [YLR027C].
- 5.2087e-06 holo_prot_P07262 + pmet_r_0471 -> H2O + L-glutamate + NADP(+) in the cytoplasm. glutamate dehydrogenase (NADP) (No2), encoded by GDH1 [YOR375C].
- ATP + bicarbonate + urea + 1.3177e-06 holo_prot_P32528 -> ADP + H+ + phosphate + urea-1-carboxylic acid in the cytoplasm. urea carboxylase (No1), encoded by DUR12 [YBR208C].
- 2-oxoglutarate [peroxisome] + L-aspartate [peroxisome] + 8.6266e-07 holo_prot_P23542 [cytoplasm] -> L-glutamate [peroxisome] + oxaloacetate [peroxisome]. aspartate transaminase (No1), encoded by AAT2 [YLR027C].
- 3-(4-hydroxyphenyl)pyruvate [peroxisome] + L-glutamate [peroxisome] + 4.1459e-07 holo_prot_P23542 [cytoplasm] -> 2-oxoglutarate [peroxisome] + L-tyrosine [peroxisome]. tyrosine transaminase (No1), encoded by AAT2 [YLR027C].
- 2-oxoglutarate [peroxisome] + erythro-4-hydroxy-L-glutamic acid [peroxisome] + 8.6266e-07 holo_prot_P23542 [cytoplasm] -> 4-hydroxy-2-oxoglutarate [peroxisome] + L-glutamate [peroxisome]. L-erythro-4-hydroxyglutamate:2-oxoglutarate aminotransferase (No1), encoded by AAT2 [YLR027C].
- L-glutamate [peroxisome] + oxaloacetate [peroxisome] + 4.8393e-07 holo_prot_P23542 [cytoplasm] -> 2-oxoglutarate [peroxisome] + L-aspartate [peroxisome]. aspartate transaminase (reversible) (No1), encoded by AAT2 [YLR027C].